Lipoprotein biosynthesis (diacylglyceryl transfer) in Nostocoides jenkinsii Ben 74

Class: Protein modification. Proteins placed by automatic annotation (unreviewed entries).

Member: phosphatidylglycerol--prolipoprotein diacylglyceryl transferase (EC 2.5.1.145). Genes: lgt (BN13_190021, A0A077M5N9)
  L-cysteinyl-[prolipoprotein] + a 1,2-diacyl-sn-glycero-3-phospho-(1'-sn-glycerol) = an S-1,2-diacyl-sn-glyceryl-L-cysteinyl-[prolipoprotein] + sn-glycerol 1-phosphate + H(+) [RHEA:56712]
